Aco023131 targets
Ananas comosus, PlantRegMap

Method: promoter scan with the factor's binding motif, no further support

Genes with the motif in their promoter (186):
Aco020892, Aco015238, Aco015261, Aco005741, Aco014864, Aco022213, Aco029631, Aco029481, Aco014273, Aco014811, Aco015428, Aco025661, Aco013628, Aco017159, Aco004113, Aco014555, Aco028863, Aco011975, Aco012228, Aco014166, Aco002853, Aco008680, Aco013993, Aco008833, Aco001927,
Aco006932, Aco003959, Aco003390, Aco010308, Aco011818, Aco030565, Aco001393, Aco005452, Aco007253, Aco007908, Aco001151, Aco005449, Aco007161, Aco013099, Aco007638, Aco001589, Aco021401, Aco013040, Aco006286, Aco021972, Aco004558, Aco017934, Aco018379, Aco006810, Aco004111,
Aco023943, Aco017350, Aco002367, Aco013306, Aco006126, Aco021496, Aco021417, Aco013915, Aco006186, Aco011592, Aco011805, Aco000859, Aco024504, Aco011795, Aco017829, Aco024390, Aco018989, Aco022913, Aco026057, Aco007282, Aco010095, Aco019775, Aco030820, Aco005360, Aco008152,
Aco004022, Aco013107, Aco005938, Aco003040, Aco006568, Aco003174, Aco011658, Aco018610, Aco014987, Aco019065, Aco004014, Aco031832, Aco000409, Aco002006, Aco010942, Aco009172, Aco006620, Aco018442, Aco018945, Aco004470, Aco003284, Aco009994, Aco013480, Aco000355, Aco000084,
Aco021453, Aco015197, Aco018956, Aco009742, Aco017575, Aco002928, Aco011926, Aco031339, Aco002560, Aco019069, Aco021894, Aco007641, Aco002366, Aco023677, Aco017193, Aco010331, Aco013664, Aco017140, Aco021369, Aco016786, Aco003860, Aco007146, Aco000795, Aco031737, Aco008592,
Aco003687, Aco021136, Aco031352, Aco016854, Aco005137, Aco008807, Aco019090, Aco026323, Aco018729, Aco002812, Aco008681, Aco017042, Aco001264, Aco004099, Aco030838, Aco004191, Aco005967, Aco007895, Aco024124, Aco004855, Aco024551, Aco007978, Aco003625, Aco013863, Aco022821,
Aco008734, Aco016237, Aco028769, Aco011692, Aco015568, Aco009369, Aco007321, Aco007388, Aco010750, Aco000767, Aco022705, Aco017868, Aco000031, Aco019302, Aco011022, Aco017021, Aco019268, Aco004932, Aco007455, Aco017215, Aco012947, Aco010954, Aco000636, Aco023104, Aco027321,
Aco012501, Aco002270, Aco009421, Aco024243, Aco013938, Aco017788, Aco019674, Aco031100, Aco022505, Aco015378, Aco015087
